# Steroid hormone biosynthesis - Struthio camelus australis (South African ostrich)
KEGG pathway scam00140
Organism: Struthio camelus australis (South African ostrich) (Eukaryotes > Animals > Birds > Palaeognathae)
Projected from a reference pathway through KEGG orthologs, so not all of it need apply to this organism.
Class: Metabolism > Lipid metabolism

Steroid hormones derived from cholesterol are a class of biologically active compounds in vertebrates. The cholesterol side-chain cleavage enzyme CYP11A1 catalyzes conversion of cholesterol, a C27 compound, to the first C21 steroid, pregnenolone, which is converted by a bifunctional enzyme complex to the gestagen hormone, progesterone. Pregnenolone and progesterone are the starting materials for the three groups of steroids: C21 steroids of glucocorticoids and mineralocorticoids, C19 steroids of androgens, and C18 steroids of estrogens. (i) Progesterone is converted by hydroxylations at carbons 21 and 11 to corticosterone, which is further modified by hydroxylation and oxydoreduction at carbon 18 to yield aldosterone, a mineralcorticoid. Cortisol, the main glucocorticoid, is formed from 17alpha-hydroxyprogesterone with 11-deoxycortisol as an intermediate. (ii) Male hormone testosterone is formed from pregnenolone by two pathways, delta5 pathway via dehydroepiandrosterone and delta4 pathway via androstenedione. The enzyme CYP17A1 is responsible for the 17,20 lyase and 17alpha-hydroxylase activities in respective pathways. (iii) Female hormones estrone and estradiol are formed from testosterone and 4-androstene-3,17-dione by oxidative removal of the C19 methyl group and subsequent aromatization of ring A. In addition to these three groups, recent studies show that there is another group, termed neurosteroids, synthesized in the brain rather than the peripheral endocrine gland.

Steroid hormone biosynthesis, cholesterol => pregnenolone => progesterone (module M00107, complete in this genome):
(1) Cholesterol => 20alpha-Hydroxycholesterol. Cholesterol + Oxygen + 2 H+ + 2 Reduced adrenal ferredoxin <=> 20alpha-Hydroxycholesterol + H2O + 2 Oxidized adrenal ferredoxin (R01454, EC 1.14.15.6). Catalysed by cholesterol monooxygenase (side-chain-cleaving): 104149167.
(2) 20alpha-Hydroxycholesterol => 20alpha,22beta-Dihydroxycholesterol. 20alpha-Hydroxycholesterol + Oxygen + 2 Reduced adrenal ferredoxin + 2 H+ <=> 20alpha,22beta-Dihydroxycholesterol + H2O + 2 Oxidized adrenal ferredoxin (R04854, EC 1.14.15.6). Catalysed by cholesterol monooxygenase (side-chain-cleaving): 104149167.
(3) From the substrate of step 1: Cholesterol => 22(R)-Hydroxycholesterol. Cholesterol + Oxygen + 2 Reduced adrenal ferredoxin + 2 H+ <=> 22(R)-Hydroxycholesterol + H2O + 2 Oxidized adrenal ferredoxin (R02723, EC 1.14.15.6). Catalysed by cholesterol monooxygenase (side-chain-cleaving): 104149167.
(4) 22(R)-Hydroxycholesterol => 20alpha,22beta-Dihydroxycholesterol. 22(R)-Hydroxycholesterol + Oxygen + 2 Reduced adrenal ferredoxin + 2 H+ <=> 20alpha,22beta-Dihydroxycholesterol + H2O + 2 Oxidized adrenal ferredoxin (R04855, EC 1.14.15.6). Catalysed by cholesterol monooxygenase (side-chain-cleaving): 104149167.
(5) 20alpha,22beta-Dihydroxycholesterol => Pregnenolone. 20alpha,22beta-Dihydroxycholesterol + Oxygen + 2 Reduced adrenal ferredoxin + 2 H+ <=> 4-Methylpentanal + Pregnenolone + 2 H2O + 2 Oxidized adrenal ferredoxin (R03933, EC 1.14.15.6). Catalysed by cholesterol monooxygenase (side-chain-cleaving): 104149167.
(6) Pregnenolone <=> Progesterone. Pregnenolone + NAD+ <=> Progesterone + NADH + H+ (R02216, EC 1.1.1.145, 5.3.3.1). Catalysed by 3beta-hydroxy-Delta5-steroid dehydrogenase / steroid Delta-isomerase: 104150689.

C19/C18-Steroid hormone biosynthesis, pregnenolone => androstenedione => estrone (module M00110, complete in this genome):
(1) Pregnenolone => 17alpha-Hydroxypregnenolone. Pregnenolone + [Reduced NADPH---hemoprotein reductase] + Oxygen <=> 17alpha-Hydroxypregnenolone + [Oxidized NADPH---hemoprotein reductase] + H2O (R03783, EC 1.14.14.19). Catalysed by steroid 17alpha-monooxygenase / 17alpha-hydroxyprogesterone deacetylase: 104138131.
(2) 17alpha-Hydroxypregnenolone => Dehydroepiandrosterone. 17alpha-Hydroxypregnenolone + [Reduced NADPH---hemoprotein reductase] + Oxygen <=> Dehydroepiandrosterone + Acetate + [Oxidized NADPH---hemoprotein reductase] + H2O (R08517, EC 1.14.14.32). Catalysed by steroid 17alpha-monooxygenase / 17alpha-hydroxyprogesterone deacetylase: 104138131.
(3) Dehydroepiandrosterone => Androstenedione. Dehydroepiandrosterone + NAD+ <=> Androstenedione + NADH + H+ (R01837, EC 1.1.1.145, 5.3.3.1). Catalysed by 3beta-hydroxy-Delta5-steroid dehydrogenase / steroid Delta-isomerase: 104150689.
(4) Androstenedione => 19-Hydroxyandrost-4-ene-3,17-dione. Androstenedione + [Reduced NADPH---hemoprotein reductase] + Oxygen <=> 19-Hydroxyandrost-4-ene-3,17-dione + [Oxidized NADPH---hemoprotein reductase] + H2O (R01840, EC 1.14.14.14). Catalysed by aromatase: 104148271.
(5) 19-Hydroxyandrost-4-ene-3,17-dione => 19-Oxoandrost-4-ene-3,17-dione. 19-Hydroxyandrost-4-ene-3,17-dione + [Reduced NADPH---hemoprotein reductase] + Oxygen <=> 19-Oxoandrost-4-ene-3,17-dione + [Oxidized NADPH---hemoprotein reductase] + 2 H2O (R04759, EC 1.14.14.14). Catalysed by aromatase: 104148271.
(6) 19-Oxoandrost-4-ene-3,17-dione => Estrone. 19-Oxoandrost-4-ene-3,17-dione + Oxygen + [Reduced NADPH---hemoprotein reductase] <=> Estrone + Formate + [Oxidized NADPH---hemoprotein reductase] + H2O (R02351, EC 1.14.14.14). Catalysed by aromatase: 104148271.

C19-Steroid hormone biosynthesis, pregnenolone => testosterone => dihydrotestosterone (module M00976, complete in this genome):
(1) Pregnenolone => 17alpha-Hydroxypregnenolone. Reaction R03783 (104138131), as in step 1 of module M00110.
(2) 17alpha-Hydroxypregnenolone => Dehydroepiandrosterone. Reaction R08517 (104138131), as in step 2 of module M00110.
(3) Dehydroepiandrosterone => Androstenedione. Reaction R01837 (104150689), as in step 3 of module M00110.
(4) Androstenedione <=> Testosterone. Testosterone + NAD+ <=> Androstenedione + NADH + H+ (R01836, EC 1.1.1.239). Catalysed by 17beta-estradiol 17-dehydrogenase / 3alpha(17beta)-hydroxysteroid dehydrogenase (NAD+): HSD17B2 (104149336). Alternatively: Testosterone + NADP+ <=> Androstenedione + NADPH + H+ (R01838, EC 1.1.1.64). Catalysed by testosterone 17beta-dehydrogenase (NADP+): 104139668, 104141818.
(5) Testosterone => Dihydrotestosterone. Dihydrotestosterone + NADP+ <=> Testosterone + NADPH + H+ (R02497, EC 1.3.1.22). Catalysed by 3-oxo-5-alpha-steroid 4-dehydrogenase 1: SRD5A1 (104137841); 3-oxo-5-alpha-steroid 4-dehydrogenase 2: SRD5A2 (104151662); 3-oxo-5-alpha-steroid 4-dehydrogenase 3 / polyprenol reductase: SRD5A3 (104138538).

C19-Steroid hormone biosynthesis (androgen backdoor pathway), pregnenolone => androsterone => dihydrotestosterone (module M00977, partly present):
(1) Pregnenolone => 17alpha-Hydroxypregnenolone. Reaction R03783 (104138131), as in step 1 of module M00110.
(2) 17alpha-Hydroxypregnenolone <=> 17alpha-Hydroxyprogesterone. 17alpha-Hydroxypregnenolone + NAD+ <=> 17alpha-Hydroxyprogesterone + NADH + H+ (R03327, EC 1.1.1.145, 5.3.3.1). Catalysed by 3beta-hydroxy-Delta5-steroid dehydrogenase / steroid Delta-isomerase: 104150689.
(3) 17alpha-Hydroxyprogesterone => 5alpha-Pregnan-17alpha-ol-3,20-dione. 5alpha-Pregnan-17alpha-ol-3,20-dione + NADP+ <=> 17alpha-Hydroxyprogesterone + NADPH + H+ (R13215, EC 1.3.1.22). Catalysed by 3-oxo-5-alpha-steroid 4-dehydrogenase 1: SRD5A1.
(4) 5alpha-Pregnan-17alpha-ol-3,20-dione => 5alpha-Pregnane-3alpha,17alpha-diol-20-one. Reaction R13216 or R13217. No gene is listed for this step.
(5) 5alpha-Pregnane-3alpha,17alpha-diol-20-one => Androsterone. 5alpha-Pregnane-3alpha,17alpha-diol-20-one + [Reduced NADPH---hemoprotein reductase] + Oxygen <=> Androsterone + Acetate + [Oxidized NADPH---hemoprotein reductase] + H2O (R13218, EC 1.14.14.32). Catalysed by steroid 17alpha-monooxygenase / 17alpha-hydroxyprogesterone deacetylase: 104138131.
(6) Androsterone => Androstan-3alpha,17beta-diol. Androstan-3alpha,17beta-diol + NAD+ <=> Androsterone + NADH + H+ (R13039, EC 1.1.1.-). Catalysed by hydroxysteroid 17beta dehydrogenase 11: HSD17B11 (104145150). Alternatively: Androsterone + NADPH + H+ <=> Androstan-3alpha,17beta-diol + NADP+ (R13219, EC 1.1.1.64). Catalysed by testosterone 17beta-dehydrogenase (NADP+): 104139668, 104141818.
(7) Androstan-3alpha,17beta-diol => Dihydrotestosterone. Reaction R04330 or R08963. No gene is listed for this step.

C21-Steroid hormone biosynthesis, progesterone => cortisol/cortisone (module M00109, partly present):
(1) Progesterone => 17alpha-Hydroxyprogesterone. Progesterone + [Reduced NADPH---hemoprotein reductase] + Oxygen <=> 17alpha-Hydroxyprogesterone + [Oxidized NADPH---hemoprotein reductase] + H2O (R02211, EC 1.14.14.19). Catalysed by steroid 17alpha-monooxygenase / 17alpha-hydroxyprogesterone deacetylase: 104138131.
(2) 17alpha-Hydroxyprogesterone => 11-Deoxycortisol. Reaction R03326. No gene is listed for this step.
(3) 11-Deoxycortisol => Cortisol. Reaction R02843. No gene is listed for this step.
(4) Cortisol => Cortisone. Cortisol + NAD+ <=> Cortisone + NADH + H+ (R02834, EC 1.1.1.-). Catalysed by corticosteroid 11-beta-dehydrogenase isozyme 2: HSD11B2 (104145304). Alternatively: Cortisol + NADP+ <=> Cortisone + NADPH + H+ (R02836, EC 1.1.1.146). Catalysed by corticosteroid 11-beta-dehydrogenase isozyme 1: 104142316, 104142317, 104152222.

Further reactions:
  21-Hydroxypregnenolone => 11-Deoxycorticosterone. 21-Hydroxypregnenolone + NAD+ <=> 11-Deoxycorticosterone + NADH + H+ (R04163, EC 1.1.1.145, 5.3.3.1). Catalysed by 3beta-hydroxy-Delta5-steroid dehydrogenase / steroid Delta-isomerase: 104150689.
  11-Deoxycorticosterone => 5alpha-Dihydrodeoxycorticosterone. 11-Deoxycorticosterone + NADPH + H+ <=> 5alpha-Dihydrodeoxycorticosterone + NADP+ (R08954, EC 1.3.1.22). Catalysed by 3-oxo-5-alpha-steroid 4-dehydrogenase 1: SRD5A1; 3-oxo-5-alpha-steroid 4-dehydrogenase 2: SRD5A2; 3-oxo-5-alpha-steroid 4-dehydrogenase 3 / polyprenol reductase: SRD5A3.
  Pregnenolone => 3beta-Hydroxypregn-5-en-20-one sulfate. Pregnenolone + Sulfate <=> 3beta-Hydroxypregn-5-en-20-one sulfate + H2O (R08942, EC 3.1.6.2). Catalysed by steryl-sulfatase: STS (104149824).
  Pregnenolone => 7alpha-Hydroxypregnenolone. Pregnenolone + NADPH + H+ + Oxygen <=> 7alpha-Hydroxypregnenolone + NADP+ + H2O (R08943, EC 1.14.14.29). Catalysed by 25/26-hydroxycholesterol 7alpha-hydroxylase: 104143162.
  Pregnenolone => 3beta-Hydroxypregn-5-en-20-one sulfate. Pregnenolone + 3'-Phosphoadenylyl sulfate <=> 3beta-Hydroxypregn-5-en-20-one sulfate + Adenosine 3',5'-bisphosphate (R08978, EC 2.8.2.2). Catalysed by alcohol sulfotransferase: SULT2B1 (104144146).
  17alpha,21-Dihydroxypregnenolone => 11-Deoxycortisol. 11-Deoxycortisol + H+ + NADH <=> 17alpha,21-Dihydroxypregnenolone + NAD+ (R04849, EC 1.1.1.145, 5.3.3.1). Catalysed by 3beta-hydroxy-Delta5-steroid dehydrogenase / steroid Delta-isomerase: 104150689.
  11beta,17alpha,21-Trihydroxypregnenolone => Cortisol. Cortisol + H+ + NADH <=> 11beta,17alpha,21-Trihydroxypregnenolone + NAD+ (R02840, EC 1.1.1.145, 5.3.3.1). Catalysed by 3beta-hydroxy-Delta5-steroid dehydrogenase / steroid Delta-isomerase: 104150689.
  Cortisol => Dihydrocortisol. Dihydrocortisol + NADP+ <=> Cortisol + NADPH + H+ (R02841, EC 1.3.1.3). Catalysed by 3-oxo-5-beta-steroid 4-dehydrogenase: AKR1D1 (104147396).
  11beta-Hydroxyandrost-4-ene-3,17-dione => Adrenosterone. 11beta-Hydroxyandrost-4-ene-3,17-dione + NADP+ <=> Adrenosterone + NADPH + H+ (R04758, EC 1.1.1.146). Catalysed by corticosteroid 11-beta-dehydrogenase isozyme 1: 104142316, 104142317, 104152222.
  11beta-Hydroxyandrost-4-ene-3,17-dione => 11beta,17beta-Dihydroxy-4-androsten-3-one. 11beta,17beta-Dihydroxy-4-androsten-3-one + NAD+ <=> 11beta-Hydroxyandrost-4-ene-3,17-dione + NADH + H+ (R08945, EC 1.1.1.62). Catalysed by 17beta-estradiol 17-dehydrogenase / very-long-chain 3-oxoacyl-CoA reductase: HSD17B12 (104149276); 17beta-estradiol 17-dehydrogenase / 3alpha(17beta)-hydroxysteroid dehydrogenase (NAD+): HSD17B2; 17beta-estradiol 17-dehydrogenase / 3beta-hydroxysteroid 3-dehydrogenase: HSD17B7 (104140832).
  11beta-Hydroxyandrost-4-ene-3,17-dione => 11beta,17beta-Dihydroxy-4-androsten-3-one. 11beta,17beta-Dihydroxy-4-androsten-3-one + NADP+ <=> 11beta-Hydroxyandrost-4-ene-3,17-dione + NADPH + H+ (R08980, EC 1.1.1.62). Catalysed by 17beta-estradiol 17-dehydrogenase / very-long-chain 3-oxoacyl-CoA reductase: HSD17B12; 17beta-estradiol 17-dehydrogenase / 3alpha(17beta)-hydroxysteroid dehydrogenase (NAD+): HSD17B2; 17beta-estradiol 17-dehydrogenase / 3beta-hydroxysteroid 3-dehydrogenase: HSD17B7.
  21-Deoxycortisol => 11beta-Hydroxyandrost-4-ene-3,17-dione. 21-Deoxycortisol + [Reduced NADPH---hemoprotein reductase] + Oxygen <=> 11beta-Hydroxyandrost-4-ene-3,17-dione + Acetate + [Oxidized NADPH---hemoprotein reductase] + H2O (R13460, EC 1.14.14.32). Catalysed by steroid 17alpha-monooxygenase / 17alpha-hydroxyprogesterone deacetylase: 104138131.
  17alpha-Hydroxyprogesterone => Androstenedione. 17alpha-Hydroxyprogesterone + [Reduced NADPH---hemoprotein reductase] + Oxygen <=> Androstenedione + Acetate + [Oxidized NADPH---hemoprotein reductase] + H2O (R08518, EC 1.14.14.32). Catalysed by steroid 17alpha-monooxygenase / 17alpha-hydroxyprogesterone deacetylase: 104138131.
  Androstenedione => 5beta-Androstane-3,17-dione. 5beta-Androstane-3,17-dione + NADP+ <=> H+ + NADPH + Androstenedione (R01835, EC 1.3.1.3). Catalysed by 3-oxo-5-beta-steroid 4-dehydrogenase: AKR1D1.
  Etiocholanolone => Etiocholan-3alpha-ol-17-one 3-glucuronide. Etiocholanolone + UDP-glucuronate <=> Etiocholan-3alpha-ol-17-one 3-glucuronide + UDP (R04352, EC 2.4.1.17). Catalysed by glucuronosyltransferase: 104152064, 104148574, 104148577.
  Androstenedione => 5alpha-Androstane-3,17-dione. 5alpha-Androstane-3,17-dione + NADP+ <=> Androstenedione + NADPH + H+ (R10242, EC 1.3.1.22). Catalysed by 3-oxo-5-alpha-steroid 4-dehydrogenase 1: SRD5A1; 3-oxo-5-alpha-steroid 4-dehydrogenase 2: SRD5A2; 3-oxo-5-alpha-steroid 4-dehydrogenase 3 / polyprenol reductase: SRD5A3.
  Androsterone => Androsterone glucuronide. Androsterone + UDP-glucuronate <=> Androsterone glucuronide + UDP (R02478, EC 2.4.1.17). Catalysed by glucuronosyltransferase: 104152064, 104148574, 104148577.
  5alpha-Androstane-3,17-dione => Dihydrotestosterone. 5alpha-Androstane-3,17-dione + NADPH + H+ <=> Dihydrotestosterone + NADP+ (R13220, EC 1.1.1.64). Catalysed by testosterone 17beta-dehydrogenase (NADP+): 104139668, 104141818.
  Cholesterol => Cholesterol sulfate. Cholesterol + Sulfate <=> Cholesterol sulfate + H2O (R08941, EC 3.1.6.2). Catalysed by steryl-sulfatase: STS.
  Cholesterol => Cholesterol sulfate. Cholesterol + 3'-Phosphoadenylyl sulfate <=> Cholesterol sulfate + Adenosine 3',5'-bisphosphate (R08977, EC 2.8.2.2). Catalysed by alcohol sulfotransferase: SULT2B1.
  20alpha-Hydroxycholesterol => 17alpha,20alpha-Dihydroxycholesterol. 20alpha-Hydroxycholesterol + [Reduced NADPH---hemoprotein reductase] + Oxygen <=> 17alpha,20alpha-Dihydroxycholesterol + [Oxidized NADPH---hemoprotein reductase] + H2O (R04853, EC 1.14.14.19). Catalysed by steroid 17alpha-monooxygenase / 17alpha-hydroxyprogesterone deacetylase: 104138131.
  17alpha,20alpha-Dihydroxycholesterol => 4-Methylpentanal + 17alpha-Hydroxypregnenolone. 17alpha,20alpha-Dihydroxycholesterol + 2 Oxygen + 4 H+ + 4 Reduced adrenal ferredoxin <=> 17alpha-Hydroxypregnenolone + 4-Methylpentanal + 3 H2O + 4 Oxidized adrenal ferredoxin (R04676, EC 1.14.15.6). Catalysed by cholesterol monooxygenase (side-chain-cleaving): 104149167.
  Progesterone => 5alpha-Pregnane-3,20-dione. 5alpha-Pregnane-3,20-dione + NADP+ <=> Progesterone + NADPH + H+ (R02208, EC 1.3.1.22). Catalysed by 3-oxo-5-alpha-steroid 4-dehydrogenase 1: SRD5A1; 3-oxo-5-alpha-steroid 4-dehydrogenase 2: SRD5A2; 3-oxo-5-alpha-steroid 4-dehydrogenase 3 / polyprenol reductase: SRD5A3.
  Allopregnanolone => 5alpha-Pregnane-3alpha,17alpha-diol-20-one. Allopregnanolone + [Reduced NADPH---hemoprotein reductase] + Oxygen <=> 5alpha-Pregnane-3alpha,17alpha-diol-20-one + [Oxidized NADPH---hemoprotein reductase] + H2O (R13213, EC 1.14.14.19). Catalysed by steroid 17alpha-monooxygenase / 17alpha-hydroxyprogesterone deacetylase: 104138131.
  5alpha-Pregnane-3,20-dione => 5alpha-Pregnan-17alpha-ol-3,20-dione. 5alpha-Pregnane-3,20-dione + [Reduced NADPH---hemoprotein reductase] + Oxygen <=> 5alpha-Pregnan-17alpha-ol-3,20-dione + [Oxidized NADPH---hemoprotein reductase] + H2O (R13212, EC 1.14.14.19). Catalysed by steroid 17alpha-monooxygenase / 17alpha-hydroxyprogesterone deacetylase: 104138131.
  Progesterone <=> 5beta-Pregnane-3,20-dione. 5beta-Pregnane-3,20-dione + Acceptor <=> Progesterone + Reduced acceptor (R02215, EC 1.3.99.6). Catalysed by 3-oxo-5-beta-steroid 4-dehydrogenase: AKR1D1.
  Corticosterone => 11-Dehydrocorticosterone. Corticosterone + NAD+ <=> 11-Dehydrocorticosterone + NADH + H+ (R03847, EC 1.1.1.-). Catalysed by corticosteroid 11-beta-dehydrogenase isozyme 2: HSD11B2.
  Corticosterone => 11-Dehydrocorticosterone. Corticosterone + NADP+ <=> 11-Dehydrocorticosterone + NADPH + H+ (R03848, EC 1.1.1.146). Catalysed by corticosteroid 11-beta-dehydrogenase isozyme 1: 104142316, 104142317, 104152222.
  11beta-Hydroxyprogesterone => 21-Deoxycortisol. 21-Deoxycortisol + [Oxidized NADPH---hemoprotein reductase] + H2O <=> 11beta-Hydroxyprogesterone + [Reduced NADPH---hemoprotein reductase] + Oxygen (R04852, EC 1.14.14.19). Catalysed by steroid 17alpha-monooxygenase / 17alpha-hydroxyprogesterone deacetylase: 104138131.
  Progesterone => 5beta-Pregnane-3,20-dione. Progesterone + NADPH + H+ <=> 5beta-Pregnane-3,20-dione + NADP+ (R02219, EC 1.3.1.3). Catalysed by 3-oxo-5-beta-steroid 4-dehydrogenase: AKR1D1.
  Dehydroepiandrosterone => Dehydroepiandrosterone sulfate. 3'-Phosphoadenylyl sulfate + Dehydroepiandrosterone <=> Adenosine 3',5'-bisphosphate + Dehydroepiandrosterone sulfate (R03405, EC 2.8.2.2). Catalysed by alcohol sulfotransferase: SULT2B1.
  Dehydroepiandrosterone sulfate => Dehydroepiandrosterone. Dehydroepiandrosterone sulfate + H2O <=> Dehydroepiandrosterone + Sulfate (R03404, EC 3.1.6.2). Catalysed by steryl-sulfatase: STS.
  Androstenediol => Testosterone. Testosterone + H+ + NADH <=> Androstenediol + NAD+ (R02499, EC 1.1.1.145, 5.3.3.1). Catalysed by 3beta-hydroxy-Delta5-steroid dehydrogenase / steroid Delta-isomerase: 104150689.
  Testosterone => 5beta-Dihydrotestosterone. 5beta-Dihydrotestosterone + NADP+ <=> Testosterone + NADPH + H+ (R02498, EC 1.3.1.3). Catalysed by 3-oxo-5-beta-steroid 4-dehydrogenase: AKR1D1.
  Testosterone => 19-Hydroxytestosterone. Testosterone + [Reduced NADPH---hemoprotein reductase] + Oxygen <=> 19-Hydroxytestosterone + [Oxidized NADPH---hemoprotein reductase] + H2O (R02501, EC 1.14.14.14). Catalysed by aromatase: 104148271.
  19-Hydroxytestosterone => 19-Oxotestosterone. 19-Hydroxytestosterone + [Reduced NADPH---hemoprotein reductase] + Oxygen <=> 19-Oxotestosterone + [Oxidized NADPH---hemoprotein reductase] + 2 H2O (R04761, EC 1.14.14.14). Catalysed by aromatase: 104148271.
  19-Oxotestosterone => Estradiol-17beta. 19-Oxotestosterone + Oxygen + [Reduced NADPH---hemoprotein reductase] <=> Estradiol-17beta + Formate + [Oxidized NADPH---hemoprotein reductase] + H2O (R03087, EC 1.14.14.14). Catalysed by aromatase: 104148271.
  Estradiol-17beta <=> Estrone. Estradiol-17beta + NAD+ <=> Estrone + NADH + H+ (R02352, EC 1.1.1.62). Catalysed by 17beta-estradiol 17-dehydrogenase / very-long-chain 3-oxoacyl-CoA reductase: HSD17B12; 17beta-estradiol 17-dehydrogenase / 3alpha(17beta)-hydroxysteroid dehydrogenase (NAD+): HSD17B2; 17beta-estradiol 17-dehydrogenase / 3beta-hydroxysteroid 3-dehydrogenase: HSD17B7.
  2-Hydroxyestrone => 2-Methoxyestrone. 2-Hydroxyestrone + S-Adenosyl-L-methionine <=> 2-Methoxyestrone + S-Adenosyl-L-homocysteine (R04762, EC 2.1.1.6). Catalysed by catechol O-methyltransferase: COMT (104138857).
  2-Methoxyestrone => 2-Methoxyestrone 3-glucuronide. 2-Methoxyestrone + UDP-glucuronate <=> 2-Methoxyestrone 3-glucuronide + UDP (R04353, EC 2.4.1.17). Catalysed by glucuronosyltransferase: 104152064, 104148574, 104148577.
  Estrone => 16alpha-Hydroxyestrone. Estrone + H+ + Oxygen + NADPH <=> 16alpha-Hydroxyestrone + NADP+ + H2O (R02356, EC 1.14.14.1). Catalysed by cytochrome P450 family 3 subfamily A: 104153925.
  Estrone => Estrone glucuronide. Estrone + UDP-glucuronate <=> Estrone glucuronide + UDP (R02358, EC 2.4.1.17). Catalysed by glucuronosyltransferase: 104152064, 104148574, 104148577.
  Estradiol-17beta <=> Estrone. Estradiol-17beta + NADP+ <=> Estrone + NADPH + H+ (R02353, EC 1.1.1.62). Catalysed by 17beta-estradiol 17-dehydrogenase / very-long-chain 3-oxoacyl-CoA reductase: HSD17B12; 17beta-estradiol 17-dehydrogenase / 3alpha(17beta)-hydroxysteroid dehydrogenase (NAD+): HSD17B2; 17beta-estradiol 17-dehydrogenase / 3beta-hydroxysteroid 3-dehydrogenase: HSD17B7.
  2-Hydroxyestradiol => 2-Methoxy-17beta-estradiol. 2-Hydroxyestradiol + S-Adenosyl-L-methionine <=> 2-Methoxy-17beta-estradiol + S-Adenosyl-L-homocysteine (R04764, EC 2.1.1.6). Catalysed by catechol O-methyltransferase: COMT.
  2-Methoxy-17beta-estradiol => 2-Methoxy-estradiol-17beta 3-glucuronide. 2-Methoxy-17beta-estradiol + UDP-glucuronate <=> 2-Methoxy-estradiol-17beta 3-glucuronide + UDP (R04354, EC 2.4.1.17). Catalysed by glucuronosyltransferase: 104152064, 104148574, 104148577.
  Estriol <=> 16alpha-Hydroxyestrone. Estriol + NAD+ <=> 16alpha-Hydroxyestrone + NADH + H+ (R04681, EC 1.1.1.62). Catalysed by 17beta-estradiol 17-dehydrogenase / very-long-chain 3-oxoacyl-CoA reductase: HSD17B12; 17beta-estradiol 17-dehydrogenase / 3alpha(17beta)-hydroxysteroid dehydrogenase (NAD+): HSD17B2; 17beta-estradiol 17-dehydrogenase / 3beta-hydroxysteroid 3-dehydrogenase: HSD17B7.
  Estriol <=> 16alpha-Hydroxyestrone. Estriol + NADP+ <=> 16alpha-Hydroxyestrone + NADPH + H+ (R04682, EC 1.1.1.62). Catalysed by 17beta-estradiol 17-dehydrogenase / very-long-chain 3-oxoacyl-CoA reductase: HSD17B12; 17beta-estradiol 17-dehydrogenase / 3alpha(17beta)-hydroxysteroid dehydrogenase (NAD+): HSD17B2; 17beta-estradiol 17-dehydrogenase / 3beta-hydroxysteroid 3-dehydrogenase: HSD17B7.
  Estriol => 16-Glucuronide-estriol. UDP-glucuronate + Estriol <=> UDP + 16-Glucuronide-estriol (R04683, EC 2.4.1.17). Catalysed by glucuronosyltransferase: 104152064, 104148574, 104148577.
  Estradiol-17beta => Estradiol-17beta 3-glucuronide. Estradiol-17beta + UDP-glucuronate <=> Estradiol-17beta 3-glucuronide + UDP (R03091, EC 2.4.1.17). Catalysed by glucuronosyltransferase: 104152064, 104148574, 104148577.
  Testosterone => Testosterone glucuronide. Testosterone + UDP-glucuronate <=> Testosterone glucuronide + UDP (R02502, EC 2.4.1.17). Catalysed by glucuronosyltransferase: 104152064, 104148574, 104148577.
  Dehydroepiandrosterone <=> 16alpha-Hydroxydehydroepiandrosterone. Dehydroepiandrosterone + H+ + Oxygen + NADPH <=> 16alpha-Hydroxydehydroepiandrosterone + NADP+ + H2O (R03408, EC 1.14.14.1). Catalysed by cytochrome P450 family 2 subfamily C: 104143382, 104141787; cytochrome P450 family 2 subfamily D: 104137916; cytochrome P450 family 3 subfamily A: 104153925.
  16alpha-Hydroxydehydroepiandrosterone => 16alpha-Hydroxyandrost-4-ene-3,17-dione. 16alpha-Hydroxyandrost-4-ene-3,17-dione + H+ + NADH <=> 16alpha-Hydroxydehydroepiandrosterone + NAD+ (R04678, EC 1.1.1.145, 5.3.3.1). Catalysed by 3beta-hydroxy-Delta5-steroid dehydrogenase / steroid Delta-isomerase: 104150689.
  Dehydroepiandrosterone => 7alpha-Hydroxydehydroepiandrosterone. Dehydroepiandrosterone + Oxygen + [Reduced NADPH---hemoprotein reductase] <=> 7alpha-Hydroxydehydroepiandrosterone + [Oxidized NADPH---hemoprotein reductase] + H2O (R08961, EC 1.14.14.23). Catalysed by cholesterol 7alpha-monooxygenase: 104143177.
  Aldosterone => 11beta,21-Dihydroxy-3,20-oxo-5beta-pregnan-18-al. 11beta,21-Dihydroxy-3,20-oxo-5beta-pregnan-18-al + NADP+ <=> Aldosterone + NADPH + H+ (R03713, EC 1.3.1.3). Catalysed by 3-oxo-5-beta-steroid 4-dehydrogenase: AKR1D1.
  Cortisone => 17alpha,21-Dihydroxy-5beta-pregnane-3,11,20-trione. 17alpha,21-Dihydroxy-5beta-pregnane-3,11,20-trione + NADP+ <=> Cortisone + NADPH + H+ (R02893, EC 1.3.1.3). Catalysed by 3-oxo-5-beta-steroid 4-dehydrogenase: AKR1D1.
  Tetrahydrocorticosterone => 3alpha,21-Dihydroxy-5beta-pregnane-11,20-dione. Tetrahydrocorticosterone + NADP+ <=> 3alpha,21-Dihydroxy-5beta-pregnane-11,20-dione + NADPH + H+ (R04840, EC 1.1.1.146). Catalysed by corticosteroid 11-beta-dehydrogenase isozyme 1: 104142316, 104142317, 104152222.

Compounds on the reference map, across all species:
Cholesterol; Androstenedione; Progesterone; Estrone; Androsterone; Testosterone; 5alpha-Androstane-3,17-dione; Cortisol; Cortisone; Estradiol-17beta; 18-Hydroxycorticosterone; 17alpha-Hydroxyprogesterone; Dehydroepiandrosterone; Aldosterone; Pregnenolone; Corticosterone; 4-Methylpentanal; Estradiol-17alpha; Estrone 3-sulfate; 11-Deoxycorticosterone; 5alpha-Pregnane-3,20-dione; 11alpha-Hydroxyprogesterone; 5beta-Androstane-3,17-dione; Androstan-3alpha,17beta-diol; Dihydrotestosterone; 6beta-Hydroxy-17beta-estradiol; 20alpha-Hydroxy-4-pregnen-3-one; Androstenediol; Etiocholanolone; 17alpha,20alpha-Dihydroxypregn-4-en-3-one; Dehydroepiandrosterone sulfate; Testololactone; 17alpha-Hydroxypregnenolone; 16alpha-Hydroxydehydroepiandrosterone; 16alpha-Hydroxyandrost-4-ene-3,17-dione; Estriol; 11beta-Hydroxyandrost-4-ene-3,17-dione; Adrenosterone; 19-Hydroxyandrost-4-ene-3,17-dione; 7alpha-Hydroxytestosterone; 5beta-Dihydrotestosterone; 19-Hydroxytestosterone; 19-Oxotestosterone; 7alpha-Hydroxyandrost-4-ene-3,17-dione; 19-Oxoandrost-4-ene-3,17-dione; 2-Hydroxyestrone; 2-Methoxyestrone; 16alpha-Hydroxyestrone; 2-Hydroxyestradiol; 2-Methoxy-17beta-estradiol; 17alpha,21-Dihydroxy-5beta-pregnane-3,11,20-trione; Tetrahydrocortisone; Dihydrocortisol; Urocortisol; 11beta,21-Dihydroxy-3,20-oxo-5beta-pregnan-18-al; 3alpha,11beta,21-Trihydroxy-20-oxo-5beta-pregnan-18-al; 11beta,21-Dihydroxy-5beta-pregnane-3,20-dione; Tetrahydrocorticosterone; 21-Hydroxy-5beta-pregnane-3,11,20-trione; 3alpha,21-Dihydroxy-5beta-pregnane-11,20-dione; 5beta-Pregnane-3,20-dione; Pregnanolone; Cortolone; Cortol; 3alpha,20alpha,21-Trihydroxy-5beta-pregnan-11-one; Pregnanediol; 21-Hydroxypregnenolone; 17alpha,21-Dihydroxypregnenolone; 11-Deoxycortisol; 11beta,17alpha,21-Trihydroxypregnenolone; 11-Dehydrocorticosterone; 21-Deoxycortisol; 11beta-Hydroxyprogesterone; 17alpha,20alpha-Dihydroxycholesterol; 20alpha-Hydroxycholesterol; 20alpha,22beta-Dihydroxycholesterol; 22(R)-Hydroxycholesterol; Estradiol-17beta 3-glucuronide; 16-Glucuronide-estriol; Estradiol-17beta 3-sulfate; 2-Methoxyestrone 3-sulfate; 2-Methoxyestradiol-17beta 3-sulfate; 2-Methoxy-estradiol-17beta 3-glucuronide; 2-Methoxyestrone 3-glucuronide; Estrone glucuronide; Testosterone glucuronide; Androsterone glucuronide; Etiocholan-3alpha-ol-17-one 3-glucuronide; Allopregnanolone; Allotetrahydrodeoxycorticosterone; 7alpha-Hydroxypregnenolone; Aldosterone hemiacetal; 5alpha-Dihydrodeoxycorticosterone; 5alpha-Pregnan-20alpha-ol-3-one; 5alpha-Pregnane-3alpha,20alpha-diol; Cholesterol sulfate; 3beta-Hydroxypregn-5-en-20-one sulfate; 7alpha-Hydroxydehydroepiandrosterone; 11beta,17beta-Dihydroxy-4-androsten-3-one; 5alpha-Pregnan-17alpha-ol-3,20-dione; 5alpha-Pregnane-3alpha,17alpha-diol-20-one

Modules complete in this genome:
  Steroid hormone biosynthesis, cholesterol => pregnenolone => progesterone (M00107)
  C19/C18-Steroid hormone biosynthesis, pregnenolone => androstenedione => estrone (M00110)
  C19-Steroid hormone biosynthesis, pregnenolone => testosterone => dihydrotestosterone (M00976)

Related pathways:
  Steroid biosynthesis
